Protein homeostasis > autophagy > phagophore expansion > ATG12-ATG5-ATG16 conjugation system > regulatory factor (ATG5)
Punica granatum, MapMan bin assignment (PLAZA 5.0)

Identifier: 19.3.3.3.2
Parent bin: Protein homeostasis > autophagy > phagophore expansion > ATG12-ATG5-ATG16 conjugation system

Genes assigned to this bin (1):
- PGR042G3996
